One subsystem of AGORA2 Atopobium minutum 10063974, a genome-scale metabolic model of Atopobium minutum 10063974, version 2.01: 15 reactions and 24 genes.

reaction | equation | compartment | EC | gene rule | PMID
acetate kinase | Acetate + ATP <-> Acetyl phosphate + ADP | cytosol | 2.7.2.1 | g.32451.CDS.1126 | -
phosphotransacetylase | Acetyl-CoA + phosphate <-> Acetyl phosphate + CoA | cytosol | 2.3.1.8 | g.32451.CDS.1483 | -
alcohol dehydrogenase (glycerol) | D-Glyceraldehyde + H+ + NADH <-> Glycerol + NAD+ | cytosol | 1.1.1.1 | g.32451.CDS.529 or g.32451.CDS.1263 or g.32451.CDS.988 or g.32451.CDS.421 | -
alcohol dehydrogenase (butanol) | butanol + NAD+ <-> Butanal + H+ + NADH | cytosol | 1.1.1.- | unknown gene and g.32451.CDS.857 | -
S lactate acetaldehyde lyase formate forming | L-lactate -> Acetaldehyde + Formate | cytosol | - | g.32451.CDS.135 | -
acetaldehyde dehydrogenase (acetylating) | Acetaldehyde + CoA + NAD+ <-> Acetyl-CoA + H+ + NADH | cytosol | 1.2.1.10 | g.32451.CDS.529 or g.32451.CDS.421 | -
Pyruvate-flavodoxin oxidoreductase (EC 1.2.7.-) | Acetyl-CoA + CO2 + Reduced ferredoxin <-> CoA + Oxidized ferredoxin + H+ + Pyruvate | cytosol | 1.2.7.1 | g.32451.CDS.884 | -
D-Lactate Dehydrogenase | D-lactate + NAD+ <-> H+ + NADH + Pyruvate | cytosol | 1.1.1.28 | (g.32451.CDS.1494 or g.32451.CDS.1023) or (g.32451.CDS.1494 or g.32451.CDS.1023) | -
pyruvate formate lyase | CoA + Pyruvate -> Acetyl-CoA + Formate | cytosol | 2.3.1.54 | (g.32451.CDS.1300 or g.32451.CDS.364 or g.32451.CDS.68 or g.32451.CDS.1293 or g.32451.CDS.651) or (g.32451.CDS.177 or g.32451.CDS.1278 or g.32451.CDS.1535 or g.32451.CDS.946) | -
phosphoenolpyruvate carboxylase, reversible | H+ + Oxaloacetate + phosphate <-> CO2 + H2O + Phosphoenolpyruvate | cytosol | 4.1.1.31 | g.32451.CDS.10 | -
Pyrophosphate:acetate phosphotransferase | Acetate + Diphosphate -> Acetyl phosphate + phosphate | cytosol | - | g.32451.CDS.898 | -
D-Lactate dehydrogenase irreversible | 2 Ferricytochrome c + D-lactate -> 2 Ferrocytochrome C + 2 H+ + Pyruvate | cytosol | 1.1.2.4, 1.1.2.5 | g.32451.CDS.1494 or g.32451.CDS.1023 | -
Hydroxyacylglutathione Hydrolase | H2O + (R)-S-lactoylglutathionate(1-) -> Reduced glutathione + H+ + D-lactate | cytosol | 3.1.2.6 | g.32451.CDS.1025 | -
Lactoylglutathione Lyase | Reduced glutathione + methylglyoxal -> (R)-S-lactoylglutathionate(1-) | cytosol | 4.4.1.5 | g.32451.CDS.536 | -
D-lactate dehydrogenase | D-lactate + Ubiquinone-8 -> Pyruvate + Ubiquinol-8 | cytosol | 1.1.2.4 | g.32451.CDS.1494 or g.32451.CDS.1023 | -

Genes: g.32451.CDS.529, g.32451.CDS.421, g.32451.CDS.1126, g.32451.CDS.1263, g.32451.CDS.988, g.32451.CDS.857, g.32451.CDS.1494, g.32451.CDS.1023, g.32451.CDS.1025, g.32451.CDS.135, g.32451.CDS.536, g.32451.CDS.1300, g.32451.CDS.364, g.32451.CDS.68, g.32451.CDS.1293, g.32451.CDS.651, g.32451.CDS.177, g.32451.CDS.1278, g.32451.CDS.1535, g.32451.CDS.946, g.32451.CDS.884, g.32451.CDS.10, g.32451.CDS.898, g.32451.CDS.1483

Subsystem: Pyruvate metabolism